One subsystem of KBase model GCF_000023745.1, a genome-scale metabolic model of Methylovorus glucosotrophus SIP3-4: 6 reactions and 6 genes.
The model file names no subsystems; reactions are grouped by the subsystem or pathway that their identifiers have in BiGG, VMH, KEGG or MetaCyc, so a group may be only a fragment of its pathway.

reaction | equation | compartment | EC | gene rule | PMID
pyridoxine 5'-phosphate synthase | 1-deoxy-D-xylulose5-phosphate + 3-Amino-2-oxopropyl phosphate -> 2 H2O + Phosphate + H+ + Pyridoxine phosphate | cytosol | 2.6.99.2 | MSIP34_RS08990 | -
D-erythrose 4-phosphate:NAD+ oxidoreductase | H2O + NAD + D-Erythrose4-phosphate -> NADH + 2 H+ + 4-Phosphoerythronate | cytosol | 1.2.1.72 | MSIP34_RS02465 and MSIP34_RS03225 | -
NAD-dependent threonine 4-phosphate dehydrogenase | NAD + 4-(Phosphonooxy)-threonine <-> NADH + H+ + 2-Amino-3-oxo-4-phosphonooxybutyrate | cytosol | 1.1.1.262 | MSIP34_RS02935 | -
O-Phospho-4-hydroxy-L-threonine phospho-lyase (adding water) | H2O + 4-(Phosphonooxy)-threonine -> Phosphate + 4-Hydroxy-L-threonine | cytosol | 4.2.3.1 | MSIP34_RS04470 | -
O-Phospho-4-hydroxy-L-threonine:2-oxoglutarate aminotransferase | 2-Oxoglutarate + 4-(Phosphonooxy)-threonine <-> L-Glutamate + 2-Oxo-3-hydroxy-4-phosphobutanoate | cytosol | 2.6.1.52 | MSIP34_RS07805 | -
Pyridoxal 5-phosphate synthase | L-Glutamine + Glyceraldehyde3-phosphate + D-Ribulose5-phosphate -> 3 H2O + Phosphate + Pyridoxal phosphate + L-Glutamate + H+ | cytosol | - | - | -

Genes: MSIP34_RS08990, MSIP34_RS02465, MSIP34_RS03225, MSIP34_RS02935, MSIP34_RS04470, MSIP34_RS07805

Subsystem: Vitamin B6 metabolism